Pathway: Streptomycin biosynthesis - Enterococcus devriesei
KEGG pathway ede00521
Organism: Enterococcus devriesei (Prokaryotes > Bacteria > Bacilli > Enterococcus)
Genes are placed on KEGG's reference pathway by orthology. The organism may not use every step.
Only part of this genome's gene assignments is listed here.
Class: Metabolism > Biosynthesis of other secondary metabolites

dTDP-L-Rha biosynthesis, Glc-1P => dTDP-L-Rha (module M00793, complete in this genome):
Step 1: D-Glucose 1-phosphate => dTDP-glucose. dTTP + D-Glucose 1-phosphate <=> Diphosphate + dTDP-glucose (R02328, EC 2.7.7.24). Catalysed by glucose-1-phosphate thymidylyltransferase: rfbA (AAEO79_08940).
Step 2: dTDP-glucose => dTDP-4-oxo-6-deoxy-D-glucose. dTDP-glucose <=> dTDP-4-oxo-6-deoxy-D-glucose + H2O (R06513, EC 4.2.1.46). Catalysed by dTDP-glucose 4,6-dehydratase: rfbB (AAEO79_08930).
Step 3: dTDP-4-oxo-6-deoxy-D-glucose <=> dTDP-4-dehydro-beta-L-rhamnose (R06514, EC 5.1.3.13). Catalysed by dTDP-4-dehydrorhamnose 3,5-epimerase: rfbC (AAEO79_08935).
Step 4: dTDP-4-dehydro-beta-L-rhamnose => dTDP-L-rhamnose. dTDP-L-rhamnose + NADP+ <=> dTDP-4-dehydro-beta-L-rhamnose + NADPH + H+ (R02777, EC 1.1.1.133). Catalysed by dTDP-4-dehydrorhamnose reductase: rfbD (AAEO79_08925).

Further reactions:
- D-Glucose 1-phosphate <=> D-Glucose 6-phosphate (R08639, EC 5.4.2.2). Catalysed by phosphoglucomutase: AAEO79_03220.
- 1D-myo-Inositol 3-phosphate => myo-Inositol. 1D-myo-Inositol 3-phosphate + H2O <=> myo-Inositol + Orthophosphate (R01187, EC 3.1.3.25). Catalysed by myo-inositol-1(or 4)-monophosphatase: AAEO79_07050.
- D-Glucose => D-Glucose 6-phosphate. ATP + D-Glucose <=> ADP + D-Glucose 6-phosphate (R00299, EC 2.7.1.2). Catalysed by glucokinase: AAEO79_08390.

Modules complete in this genome:
- dTDP-L-Rha biosynthesis, Glc-1P => dTDP-L-Rha (M00793)
